Organism: Lacimicrobium alkaliphilum YelD216, genome GCF_001466725.1 (Gammaproteobacteria); 45 of 67 orthologous groups of one pathway present.

- DusA, tRNA-dihydrouridine synthase (COG0042; EC 1.3.1.91): AT746_RS11350 (WP_062480384.1, 308 aa), AT746_RS12560 (WP_062480806.1, 344 aa), AT746_RS17240 (WP_062482950.1, 334 aa)
- MiaA, tRNA A37 N6-isopentenylltransferase MiaA (COG0324; EC 2.5.1.75): AT746_RS18345 (WP_062483399.1, 308 aa)
- MiaB, tRNA A37 methylthiotransferase MiaB (COG0621; EC 2.8.4.3): AT746_RS07425 (WP_062478537.1, 477 aa), AT746_RS11190 (WP_062480329.1, 472 aa)
- MiaE, tRNA isopentenyl-2-thiomethyl-A37 hydroxylase MiaE (COG4445): AT746_RS05190 (WP_062477398.1, 253 aa)
- TsaB, tRNA A37 threonylcarbamoyladenosine modification protein TsaB (COG1214): AT746_RS07655 (WP_062478641.1, 233 aa)
- TsaC, tRNA A37 threonylcarbamoyladenosine synthetase subunit TsaC/SUA5/YrdC (COG0009; EC 2.7.7.87): AT746_RS11060 (WP_062480279.1, 206 aa), AT746_RS11905 (WP_062480592.1, 325 aa), AT746_RS18895 (WP_062483577.1, 190 aa)
- TsaD, tRNA A37 threonylcarbamoyltransferase TsaD (COG0533; EC 2.3.1.234): AT746_RS15330 (WP_062481948.1, 337 aa)
- TsaE, tRNA A37 threonylcarbamoyladenosine biosynthesis protein TsaE (COG0802): AT746_RS18330 (WP_062483393.1, 150 aa)
- TcdA, tRNA A37 threonylcarbamoyladenosine dehydratase (COG1179): AT746_RS10975 (WP_062480252.1, 268 aa)
- Bud32, tRNA A37 threonylcarbamoyltransferase component Bud32 (COG3642): AT746_RS18750 (WP_062483533.1, 241 aa)
- TrmB, tRNA G46 N7-methylase TrmB (COG0220; EC 2.1.1.33): AT746_RS00940 (WP_062475151.1, 240 aa), AT746_RS02345 (WP_062475908.1, 227 aa)
- TrmD, tRNA G37 N-methylase TrmD (COG0336; EC 2.1.1.228): AT746_RS06370 (WP_062477978.1, 259 aa)
- MnmA, tRNA U34 2-thiouridine synthase MnmA/TrmU, contains the PP-loop ATPase domain (COG0482; EC 2.8.1.13): AT746_RS10285 (WP_062480001.1, 372 aa)
- MnmC, tRNA U34 5-methylaminomethyl-2-thiouridine-forming methyltransferase MnmC (COG4121; EC 2.1.1.61): AT746_RS05120 (WP_062477372.1, 662 aa)
- MnmE, tRNA U34 5-carboxymethylaminomethyl modifying GTPase MnmE/TrmE (COG0486): AT746_RS19045 (WP_062484416.1, 454 aa)
- MnmG, tRNA U34 5-carboxymethylaminomethyl modifying enzyme MnmG/GidA (COG0445): AT746_RS19080 (WP_062484419.1, 638 aa)
- PcnB, tRNA nucleotidyltransferase/poly(A) polymerase (COG0617; EC 2.7.7.72): AT746_RS02300 (WP_062483884.1, 429 aa), AT746_RS14190 (WP_062481385.1, 408 aa)
- QueA, S-adenosylmethionine:tRNA-ribosyltransferase-isomerase (queuine synthetase) (COG0809; EC 2.4.99.17): AT746_RS14565 (WP_062481524.1, 346 aa)
- QueC, 7-cyano-7-deazaguanine synthase (queuosine biosynthesis) (COG0603; EC 6.3.4.20): AT746_RS06380 (WP_062484029.1, 218 aa)
- QueD, 6-pyruvoyl-tetrahydropterin synthase (COG0720; EC 4.1.2.50): AT746_RS10115 (WP_062479938.1, 293 aa)
- QueE, 7-carboxy-7-deazaguanine synthase NrdG/QueE (COG0602; EC:4.3.99.3): AT746_RS06385 (WP_062477980.1, 224 aa)
- QueFC, NADPH-dependent 7-cyano-7-deazaguanine reductase QueF, C-terminal domain (COG0780; EC 1.7.1.13): AT746_RS05300 (WP_062477462.1, 278 aa)
- QueG, Epoxyqueuosine reductase QueG (queuosine biosynthesis) (COG1600; EC 1.17.99.6): AT746_RS18320 (WP_062483390.1, 378 aa)
- SelU, tRNA 2-selenouridine synthase SelU, contains rhodanese domain (COG2603; EC 2.5.1.-): AT746_RS17090 (WP_197414284.1, 367 aa)
- SpoU, tRNA G18 (ribose-2'-O)-methylase SpoU (COG0566; EC 2.1.1.34): AT746_RS01825 (WP_062475645.1, 236 aa), AT746_RS02450 (WP_062475960.1, 249 aa)
- TadA, tRNA(Arg) A34 adenosine deaminase TadA (COG0590; EC 3.5.4.33): AT746_RS10615 (WP_062480115.1, 194 aa), AT746_RS13135 (WP_062484216.1, 167 aa), AT746_RS17110 (WP_062484357.1, 145 aa)
- RluF, tRNA(Tyr)-35 pseudouridylate synthase RluF (COG1187): AT746_RS03220 (WP_062476347.1, 247 aa), AT746_RS10280 (WP_062479998.1, 179 aa), AT746_RS10995 (WP_062480258.1, 282 aa)
- Tgt, Queuine/archaeosine tRNA-ribosyltransferase (COG0343; EC 2.4.2.29): AT746_RS14560 (WP_062481521.1, 372 aa)
- TilS, tRNA(Ile)-lysidine synthase TilS/MesJ or tRNA-C32 2-thiocytidine synthase TtcA (COG0037; EC 6.3.4.19;EC 2.8.1.-): AT746_RS05455 (WP_062477552.1, 441 aa), AT746_RS09700 (WP_156413664.1, 303 aa)
- TmcA, tRNA(Met) C34 N-acetyltransferase TmcA (COG1444; EC 2.3.1.193): AT746_RS05990 (WP_062477810.1, 715 aa)
- Trm4, tRNA-C34 or C48 C5-methylase Trm4/Trm9 (COG0144; EC:2.1.1.229;EC 2.1.1.-): AT746_RS09465 (WP_062479652.1, 490 aa), AT746_RS18930 (WP_062483592.1, 432 aa)
- Trm7, tRNA-C32/G34 (ribose-2'-O)-methylase Trm7 (COG0293; EC 2.1.1.205): AT746_RS06510 (WP_062478040.1, 210 aa)
- TrmA, tRNA/tmRNA/rRNA uracil-C5-methylase, TrmA/RlmC/RlmD family (COG2265; EC 2.1.1.35;EC 2.1.1.189;EC 2.1.1.190): AT746_RS12470 (WP_062480779.1, 366 aa), AT746_RS15550 (WP_062482052.1, 445 aa)
- TrmJ, tRNA-C32,U32 (ribose-2'-O)-methylase TrmJ or a related methyltransferase (COG0565; EC 2.1.1.200): AT746_RS14535 (WP_062481515.1, 246 aa)
- Dcm, tRNA-C38 C5-methylase DNMT2/TRDMT1 (COG0270; EC 2.1.1.204): AT746_RS02025 (WP_062475749.1, 460 aa)
- CmoB, tRNA-U34 carboxymethyltransferase CmoB (COG0500; EC 2.5.1.-): AT746_RS19175 (WP_062483670.1, 214 aa)
- CmoM, tRNA-U34 5-carboxymethoxyuridine methylase CmoM (COG2227; EC:2.1.1.-): AT746_RS03475 (WP_062483918.1, 355 aa), AT746_RS09200 (WP_062479527.1, 254 aa), AT746_RS09955 (WP_062484121.1, 247 aa), AT746_RS18980 (WP_062483608.1, 211 aa)
- TapT, tRNA-U47 aminocarboxypropyltransferase TapT (COG1187; EC:2.5.1.25): AT746_RS03220 (WP_062476347.1, 247 aa), AT746_RS10280 (WP_062479998.1, 179 aa), AT746_RS10995 (WP_062480258.1, 282 aa)
- TrmL, tRNA(Leu) C34 or U34 (ribose-2'-O)-methylase TrmL, contains SPOUT domain (COG0219; EC 2.1.1.207): AT746_RS18045 (WP_062483296.1, 154 aa)
- TrmN6, tRNA1(Val) A37 N6-methylase TrmN6 (COG4123; EC 2.1.1.223): AT746_RS15395 (WP_062481973.1, 243 aa)
- TrmO, tRNA (Thr-GGU) A37 N6-methylase (COG1720; EC 2.1.1.-): AT746_RS05480 (WP_062477567.1, 244 aa)
- Trm14, tRNA-G6 N2-methylase Trm14 (COG0116; EC 2.1.1.256): AT746_RS09555 (WP_062479687.1, 702 aa)
- TruA, tRNA-U38,U39,U40 pseudouridine synthase TruA (COG0101; EC 5.4.99.12): AT746_RS05155 (WP_062477384.1, 264 aa)
- TruB, tRNA-U55 pseudouridine synthase TruB (COG0130; EC 5.4.99.25): AT746_RS06640 (WP_062478107.1, 310 aa)
- TruD, tRNA(Glu) U13 pseudouridine synthase TruD (COG0585; EC 5.4.99.27): AT746_RS15500 (WP_231730954.1, 352 aa)
Not found in this genome: Pcc1 (COG2892), Trm11 (COG1041), CCA1 (COG1746), Cgi121 (COG1617), Gcd14 (COG2519), Pus10 (COG1258), SEN2 (COG1676), Tan1 (COG1818), Thg1 (COG4021), TiaS (COG1571), TmcAL (COG1323), Trl1 (COG5324), Trm5 (COG2520), TrmFO (COG1206), TrmK (COG2384), TrmR (COG4122), TrmY (COG1901), Trm1 (COG1867), Trm10 (COG2419), Tyw1 (COG0731), Tyw3 (COG1590),  (COG2117)

Pathway or system: tRNA modification.
